Lipid metabolism > phytosterol biosynthesis > plant sterol pathway > sterol delta24 reductase
Setaria italica, MapMan bin assignment (PLAZA 5.0)

Identifier: 5.5.1.7
Parent bin: Lipid metabolism > phytosterol biosynthesis > plant sterol pathway

Genes assigned to this bin (2):
- Seita.4G289300
- Seita.9G429800
